Tetrahydrofolate biosynthesis in Hoylesella buccalis ATCC 35310

Class: Cofactor biosynthesis. Proteins placed by automatic annotation (unreviewed entries).

Sub-pathway: 2-amino-4-hydroxy-6-hydroxymethyl-7,8-dihydropteridine diphosphate from 7,8-dihydroneopterin triphosphate
Step 3 of 4: dihydroneopterin aldolase (EC 4.1.2.25). Genes: folB (HMPREF0650_2006, D1W4X7)
  7,8-dihydroneopterin = 6-hydroxymethyl-7,8-dihydropterin + glycolaldehyde [RHEA:10540]

Sub-pathway: 5,6,7,8-tetrahydrofolate from 7,8-dihydrofolate
Step 1 of 1: dihydrofolate reductase (EC 1.5.1.3). Genes: folA (HMPREF0650_0903, D1W8T2)
  (6S)-5,6,7,8-tetrahydrofolate + NADP(+) = 7,8-dihydrofolate + NADPH + H(+) [RHEA:15009]

Not placed at a step:
Other members. Genes: folK (HMPREF0650_1404, D1W4K8), HMPREF0650_0800 (D1W523)
